Protein translocation > plasmodesmata intercellular trafficking > regulatory protein (MPB2C)
Medicago truncatula, MapMan bin assignment (PLAZA 5.0)

Identifier: 23.6.2
Parent bin: Protein translocation > plasmodesmata intercellular trafficking

Genes assigned to this bin (1):
- Medtr4g109960
